MapMan bin: RNA processing > RNA modification > mRNA methylation > N6-methyladenosine methylation reading
Species: Acer truncatum
Database: MapMan bin assignment (PLAZA 5.0)
Identifier: 16.5.8.2
Parent bin: RNA processing > RNA modification > mRNA methylation
Child terms with annotated genes: RNA processing > RNA modification > mRNA methylation > N6-methyladenosine methylation reading > methylation reader (ECT) (9)

RNA processing > RNA modification > mRNA methylation > N6-methyladenosine methylation reading > methylation reader (ECT) (9):
Atru.chr7.994, Atru.chr11.2332, Atru.chr3.4102, Atru.chr1.12, Atru.chr3.4099, Atru.chr6.498, Atru.chr3.2369, Atru.chr2.1380, Atru.chr4.3118
